DNA replication in Hucho hucho

Class: Genetic information processing. Proteins placed by automatic annotation (unreviewed entries).

Member: ribonucleoside-diphosphate reductase (EC 1.17.4.1). Genes: ENSHHUG00000004726.1 (A0A4W5JT88), ENSHHUG00000028589.1 (A0A4W5N8I6)
  a 2'-deoxyribonucleoside 5'-diphosphate + [thioredoxin]-disulfide + H2O = a ribonucleoside 5'-diphosphate + [thioredoxin]-dithiol [RHEA:23252]
